microRNA family: miR-133ab (seed UUGGUCC)
Species: Bos taurus
Database: TargetScanHuman 8.0
Description: Members: bta-miR-133a UUUGGUCCCCUUCAACCAGCUG; bta-miR-133b UUUGGUCCCCUUCAACCAGCUA
Method: default predictions from seed matches in 3' UTRs; a lower score predicts stronger repression; sites lie in this species' sequence aligned to the human 3' UTR, and genes are matched by the human symbol

Cumulative weighted context++ score -0.4 or lower (119):
NRIP3, ENPP5, ANKRD44, COL8A1, UBA2, CELF6, TENT5A, TXLNA, MECOM, ZC3H11A, LOC536229, DOLPP1, PRRT2, ARHGEF9, EMP2, PFAS, GBA2, PTBP1, STXBP6, CERS2, RIDA, CMPK1, SP3, VAMP2, VPS54,
CRLF3, ATP6AP2, BICC1, FOSL2, JDP2, FGFR1, SHISA5, SF3B4, ZIC3, TLCD3A, CYBRD1, ENC1, SIMC1, ARFIP2, PTPN22, LETMD1, ZNF354A, SEC61B, SLC6A1, CAP1, TMEM128, GDNF, FOXC1, KIF3C, SEPHS2,
ERI2, SUMO1, MAML1, FAM43B, SH3GL2, PTPRK, RAP2C, TMOD3, EDEM1, TBPL1, TJP2, LHX9, CRK, BTBD3, PPP2CB, SV2A, SOBP, ARPC5, CETN3, CAPN15, GARNL3, CDIP1, GBX2, SFXN2, LHFPL6,
LHX5, HLTF, ANKRD28, PPP2CA, PTPRZ1, BCORL1, C17H12orf43, ZNF280C, EEF1AKMT3, TM9SF3, GABARAPL1, DCBLD1, HAPLN1, TNFSF10, SPAG5, NCBP2, RBMX, TAGLN2, SGK1, KCND3, GLRA2, SNRK, CNN2, MAP3K2, AFTPH,
FOXL2, PITPNB, TMEM121B, CORO1C, ICMT, GCH1, AP2M1, SOX4, NUP160, HS2ST1, TMEM167A, PLEKHA3, B3GALNT1, GNB4, TPM4, SGPP1, GPM6A, CLTA, COL25A1

Score from -0.4 to -0.2 (242):
CRTAM, FOXP4, ADCY6, ANKRD12, ARX, MSN, EPS15, RUNX1T1, KLHL9, SNX30, PRELID3B, RAD51L3-RFFL, CACUL1, SRSF10, KCTD20, SPOPL, XPO4, MID2, PIK3C2A, ENTPD7, SLC7A8, GABPB2, MACO1, ANKEF1, TCF7,
UBFD1, QKI, ARHGAP9, WTAP, LPIN2, SLC25A39, GRIA2, PDIK1L, NRP2, PREX1, TENM1, CYRIA, CDK8, XXYLT1, PPFIA1, YES1, USP6, FSCN1, VAPB, DCP1A, TOR2A, PER1, PAN3, FGF1, FURIN,
CDK13, MAML3, ENPEP, AKAP9, FBXW11, TSPAN18, VAT1L, GPR173, ELF2, PTBP3, TPD52, NCAM2, STIMATE, UBE2Q1, USH1G, RB1CC1, SEC31A, SLC39A7, CDK5R1, PDE8B, ZC3HAV1, LZTS2, ZNF385A, RPL17-C18orf32, CDCA8,
VEGFC, PURB, MLLT3, ATP6V0D1, PML, WASF2, SGTB, PDK3, MEIS2, CASC3, TGFBR1, TTPAL, KLHL11, CDYL2, SERTAD4, TMEM158, NTNG1, CELF5, VAT1, THRAP3, TUBB1, SLC41A1, CNTNAP1, DUSP1, RFFL,
HS3ST5, CSNK1G3, BCL2L1, PRKAB1, ZNF740, B3GNT9, RBPJ, UNC13A, TRAM2, FOXN1, RIMS1, SACM1L, ETF1, FAM193B, GDI2, C1QL1, SLC25A51, EPHA7, ARL3, SMIM14, GRM7, RBM23, DYNC1LI2, ACTR3, KIAA1432,
RAPH1, ELAVL1, ZBTB35, TNFRSF10B, GDI1, EIF3J, CKAP4, PRKCB, FLVCR1, BCL2L2, AP1AR, TPM3, PPFIA3, FHIP2A, PDE1C, CCDC117, ZNF395, LRRC2, VIRMA, MAP4, SEC61A1, ZBTB14, TAFA5, ARHGAP12, DUSP6,
RCE1, PSMD10, IRAG1, FOXG1, CCDC88A, ERMP1, TENT4B, PITPNM2, SLC35A3, RAB30, POU6F2, NELL2, POU4F1, ATOX1, IQGAP2, CEP85L, STX5, USP38, PPP6R3, RAVER1, MEIS1, ABCD2, KIRREL1, CPNE3, SESN1,
DIAPH2, LASP1, THNSL1, MLXIP, ADAMTS5, UBXN7, NIPA2, SOCS2, CDC42SE2, LRRC7, SYT1, SGMS2, C20orf194, TFG, TRIM56, UNC80, ZNF436, MYRF, SLC8A2, PHF24, UBE2K, CGGBP1, SUPT16H, NNAT, RGL1,
ANKRD52, PTH1R, CMTM6, FAM13A, THUMPD3, PRDM16, TMEM170B, PTPRD, COL1A1, SLC25A36, SLC6A6, MMP15, GXYLT1, FAM117B, GRID2, CCN2, PFKFB3, XPO1, ZC3H7A, KLF7, TEAD1, IDH1, MED12L, LOC789027, RBMS1,
RFC1, PFN2, SYT5, SLC7A2, TTYH3, TFE3, PEX5L, LYPD6, CREB5, CELF1, PLCL2, KLHL2, ASH1L, SLC35F5, GRM5, MMP14, CTBP2

Score weaker than -0.2, or not scored (283):
IGF1R, EPHB4, FOXN3, RHOA, KPNA6, AQP1, PAPPA, FBN1, ZNF664, KIAA1239, CAPN5, ZNF710, SLC30A5, CAMK1D, DNAJC3, RAB27B, FBXO30, ZHX1, TET3, MAEA, CHD3, ZBTB10, PTPRT, ZBTB16, SRGAP3,
FOXP1, TRAF3, DLG2, CHD2, SMAD5, SHF, SAMD4A, ATP2A2, ABCC1, SIX5, CUL4B, XXbac-BPG32J3.20, STARD13, SIRT1, SGSM1, CACNA1B, KIAA1549, CD47, DESI1, GIGYF1, DDX3X, ACTR1A, ID4, WBP4, SMARCA2,
HOXA9, CPLX2, RPAP2, ZC3H12C, TATDN2, NPTXR, MRGBP, IP6K1, CMTM4, CUX2, HIVEP2, CSTF2, DBNL, SMPD4, ACAT2, ADCY5, MAFG, SLC25A37, C2orf69, PCSK5, ESRRG, BHLHE41, FAF2, KMT2C, RAB11FIP5,
INSR, FST, GABBR2, LZTS3, ZBTB4, HHIP, PSD3, ZDHHC24, POLH, GDF11, ZC3H14, MCL1, UCK2, EEF1A1, GALNT16, MCC, ABCG4, SESN3, TLCD2, GABRB1, LTBP1, NFIB, TOB2, NHSL3, OTUD7B,
AIF1L, BTBD10, SLC30A3, SORBS3, FBN2, SLC8A1, E2F7, TGOLN2, WDFY2, ZNRF3, DLGAP3, AMD1, TASOR, NEBL, ARRB1, ORAI2, ZNF322, EYA4, FARP1, AAK1, ARHGAP24, DSTYK, WNT4, C11orf58, NPR1,
MFSD6, CNOT1, GOLGA3, PPP1R9B, FGF12, PHTF2, ITGB5, CALM1, SF3B1, TOR1AIP1, FOXP2, PDE7A, ENTPD1, PLXNA3, KLHL5, PCDH1, FBXL19, ZHX3, ANAPC1, MTCL3, IMPG1, MAP3K3, LIN7C, KIAA0430, ZNF217,
NKD1, MED8, DELE1, CCDC30, GMEB1, MYH9, KIF21A, ABL2, ZBTB20, PCSK6, BNIP3L, MAN1A2, BAZ2A, PPP2R5E, SLC4A8, NLGN2, VPS4B, SYT9, SFXN5, SYAP1, NFIC, PRDM1, SP1, HMGXB3, MRPL44,
LDLRAP1, CYLD, ARHGDIA, TNRC6B, EYA1, UNK, HECW1, TAOK1, ADCYAP1, RTN4RL1, OTUD4, DNAJB1, BNC2, ITPRIPL2, DUSP7, TANGO6, ARHGAP39, SLC5A3, PPM1H, CCNT1, PITPNM3, LIN28B, SRPK1, ANK2, ASB1,
ALDH5A1, SPRY4, SLC27A4, OSBPL3, SH3PXD2B, DMXL1, UBE2Z, ADARB2, TRIM55, LGALS8, WDTC1, UBTD2, HIC2, MTMR4, DCUN1D4, LIN7A, KDM2A, RRP15, SPTY2D1, PIP4K2B, ATRX, EIF4B, MRC2, TMEM87B, SETD6,
PIGG, KIAA0232, AGO1, GFER, CCNDBP1, ORC4, ADGRL1, TNIK, C17orf96, NMT1, PITPNC1, JAZF1, HOXD1, NUS1, MYO9B, SEMA4G, EEIG2, TGFB2, TMX4, MECP2, EGFR, KCTD16, LPGAT1, ZBTB7B, RAB5C,
VPS13B, FAM73A, NIPA1, NUP153, SMARCD1, PTMA, SMC2, PTPA, MMGT1, VAMP3, TMEM33, HOXB5, USP32, RP1-170O19.20, MIER3, NFIA, TRAF3IP2, HSPA4L, PTBP2, PEAK1, PROX1, DDX3Y, FOXK2, NFAT5, ZBTB38,
HLF, KCNJ12, FAM199X, UNKL, TRHDE, TMEM200B, CSRNP1, SLC33A1
